MapMan bin: Protein homeostasis > ubiquitin-proteasome system > 26S proteasome > 19S regulatory particle
Species: Fragaria vesca
Database: MapMan bin assignment (PLAZA 5.0)
Identifier: 19.2.5.2
Parent bin: Protein homeostasis > ubiquitin-proteasome system > 26S proteasome
Child terms with annotated genes: Protein homeostasis > ubiquitin-proteasome system > 26S proteasome > 19S regulatory particle > ATPase components (11); Protein homeostasis > ubiquitin-proteasome system > 26S proteasome > 19S regulatory particle > non-ATPase components (20)

Protein homeostasis > ubiquitin-proteasome system > 26S proteasome > 19S regulatory particle > ATPase components (11):
FvH4_1g03980 FvH4_2g09670 FvH4_2g09690 FvH4_2g19750 FvH4_3g38770 FvH4_3g40850 FvH4_3g41880 FvH4_3g42030 FvH4_6g06600 FvH4_6g36060 FvH4_7g03250

Protein homeostasis > ubiquitin-proteasome system > 26S proteasome > 19S regulatory particle > non-ATPase components (20):
- FvH4_3g25540
- FvH4_2g01440
- FvH4_5g27840
- FvH4_2g08370
- FvH4_4g00680
- FvH4_6g26640
- FvH4_4g30750
- FvH4_7g24080
- FvH4_4g06040
- FvH4_6g31620
- FvH4_2g34670
- FvH4_5g11650
- FvH4_1g11620
- FvH4_6g11900
- FvH4_2g15510
- FvH4_2g26060
- FvH4_5g23350
- FvH4_2g34751
- FvH4_4g14560
- FvH4_1g23340
